# ABC transporters - Haloprofundus sp. MHR1
KEGG pathway halm02010
Organism: Haloprofundus sp. MHR1 (Prokaryotes > Archaea > Methanobacteriota > Haloprofundus)
Projected from a reference pathway through KEGG orthologs, so not all of it need apply to this organism.
Class: Environmental Information Processing > Membrane transport

The ATP-binding cassette (ABC) transporters form one of the largest known protein families, and are widespread in bacteria, archaea, and eukaryotes. They couple ATP hydrolysis to active transport of a wide variety of substrates such as ions, sugars, lipids, sterols, peptides, proteins, and drugs. The structure of a prokaryotic ABC transporter usually consists of three components; typically two integral membrane proteins each having six transmembrane segments, two peripheral proteins that bind and hydrolyze ATP, and a periplasmic (or lipoprotein) substrate-binding protein. Many of the genes for the three components form operons as in fact observed in many bacterial and archaeal genomes. On the other hand, in a typical eukaryotic ABC transporter, the membrane spanning protein and the ATP-binding protein are fused, forming a multi-domain protein with the membrane-spanning domain (MSD) and the nucleotide-binding domain (NBD).

Interactions and regulation (reference wiring, genes placed by orthology)
  Key: -> activation, -| inhibition, => induced expression, =| repressed expression, --- binding, -+- dissociation, ..> indirect effect, -/- lost interaction, ... state change.
  Orthophosphate is linked to the complex of FCF25_03325 [pstB] + pstA + pstC + pstS (relation type not given)
  Tungstate is linked to the complex of FCF25_00920 [tupC] + FCF25_00915 [tupB] + FCF25_00910 [tupA] (relation type not given)
  Orthophosphoric monoester is linked to the complex of phnC + phnE + FCF25_08170 [phnD] (relation type not given)
  Alkanesulfonate is linked to the complex of FCF25_10275 [ssuB] + FCF25_10270 [ssuC] + FCF25_10265 [ssuA] (relation type not given)
  Thiamine is linked to the complex of FCF25_06800 [thiQ] + FCF25_06805 [thiP] + FCF25_06810 [thiB] (relation type not given)
  Fe3+ is linked to the complex of FCF25_12090 [afuC] + FCF25_12085 [afuB] + FCF25_12080 [afuA] (relation type not given)
  Maltose/Maltodextrin is linked to ugpC/FCF25_05445 [msmX]/FCF25_09555 [msmX] (relation type not given)
  Galactose oligosaccharide/Cyclomaltodextrin/Maltodextrin is linked to the complex of ugpC/FCF25_05445 [msmX]/FCF25_09555 [msmX] + FCF25_09540 [ganQ] + FCF25_09545 [ganP] + FCF25_09550 [cycB] (relation type not given)
  L-Valine/L-Leucine/L-Isoleucine is linked to the complex of FCF25_04875 [livF]/FCF25_06225 [livF] + FCF25_04870 [livG]/FCF25_06230 [livG] + FCF25_04865 [livM]/FCF25_06235 [livM] + FCF25_04860 [livH]/FCF25_06240 [livH] + FCF25_06245 [livK] (relation type not given)
  Melibiose/Raffinose/Isomaltotriose is linked to ugpC/FCF25_05445 [msmX]/FCF25_09555 [msmX] (relation type not given)
  Mannitol/D-Sorbitol is linked to ugpC/FCF25_05445 [msmX]/FCF25_09555 [msmX] (relation type not given)
  Sucrose/Maltose/alpha,alpha-Trehalose is linked to ugpC/FCF25_05445 [msmX]/FCF25_09555 [msmX] (relation type not given)
  alpha,alpha-Trehalose/Maltose is linked to the complex of FCF25_05450 [thuG] + FCF25_05455 [thuF] + FCF25_05460 [thuE] (relation type not given)
  Cellobiose is linked to ugpC/FCF25_05445 [msmX]/FCF25_09555 [msmX] (relation type not given)
  alpha-1,5-L-Arabinobiose/alpha-1,5-L-Arabinotriose/alpha-1,5-L-Arabinotetraose is linked to ugpC/FCF25_05445 [msmX]/FCF25_09555 [msmX] (relation type not given)
  Chitobiose is linked to ugpC/FCF25_05445 [msmX]/FCF25_09555 [msmX] (relation type not given)
  D-Glucose/D-Mannose is linked to the complex of ugpC/FCF25_05445 [msmX]/FCF25_09555 [msmX] + FCF25_05735 [gtsC] + FCF25_05740 [gtsB] + FCF25_05745 [gtsA] (relation type not given)
  Adenosine/Inosine/Uridine is linked to the complex of FCF25_01785 [bmpA]/FCF25_13305 [bmpA] + FCF25_01770 [nupC]/FCF25_13320 [nupC] + FCF25_01780 [nupA]/FCF25_13310 [nupA] + FCF25_01775 [nupB]/FCF25_13315 [nupB] (relation type not given)
  Zinc cation is linked to the complex of FCF25_03215 [znuC] + FCF25_03210 [znuB] + FCF25_03220 [znuA] (relation type not given)
  Biotin is linked to the complex of FCF25_07725 [bioN] + FCF25_07720 [bioM] + FCF25_07715 [bioY] (relation type not given)
  Biotin is linked to FCF25_07715 [bioY] (relation type not given)

Genes
  FCF25_00910: molybdenum transporter [K05772]
  FCF25_00915: ABC transporter permease subunit [K05773]
  FCF25_00920: ATP-binding cassette domain-containing protein [K06857; EC 7.3.2.6]
  FCF25_10265: ABC transporter substrate-binding protein [K15553]
  FCF25_10270: ABC transporter permease [K15554]
  FCF25_10275: ABC transporter ATP-binding protein [K15555; EC 7.6.2.14]
  FCF25_12080: iron ABC transporter substrate-binding protein [K02012]
  FCF25_12085: iron ABC transporter permease [K02011]
  FCF25_12090: ABC transporter ATP-binding protein [K02010; EC 7.2.2.7]
  FCF25_06810: thiamine ABC transporter substrate-binding protein [K02064]
  FCF25_06805: iron ABC transporter permease [K02063]
  FCF25_06800: ABC transporter ATP-binding protein [K02062; EC 7.6.2.15]
  ugpC (FCF25_01875): sn-glycerol-3-phosphate ABC transporter ATP-binding protein UgpC [K10112; EC 7.5.2.-]
  FCF25_05445: ABC transporter ATP-binding protein [K10112; EC 7.5.2.-]
  ugpC (FCF25_05730): sn-glycerol-3-phosphate ABC transporter ATP-binding protein UgpC [K10112; EC 7.5.2.-]
  FCF25_09555: ABC transporter ATP-binding protein [K10112; EC 7.5.2.-]
  FCF25_09550: extracellular solute-binding protein [K15770]
  FCF25_09545: sugar ABC transporter permease [K15771]
  FCF25_09540: ABC transporter permease subunit [K15772]
  FCF25_05460: extracellular solute-binding protein [K10236]
  FCF25_05455: sugar ABC transporter permease [K10237]
  FCF25_05450: carbohydrate ABC transporter permease [K10238]
  FCF25_01785: BMP family ABC transporter substrate-binding protein [K07335]
  FCF25_13305: BMP family ABC transporter substrate-binding protein [K07335]
  FCF25_01775: ABC transporter permease [K23535]
  FCF25_13315: ABC transporter permease [K23535]
  FCF25_01770: ABC transporter permease [K23536]
  FCF25_13320: ABC transporter permease [K23536]
  FCF25_01780: ABC transporter ATP-binding protein [K23537]
  FCF25_13310: ABC transporter ATP-binding protein [K23537]
  FCF25_05745: carbohydrate ABC transporter substrate-binding protein [K17315]
  FCF25_05740: sugar ABC transporter permease [K17316]
  FCF25_05735: carbohydrate ABC transporter permease [K17317]
  pstS (FCF25_03340): phosphate ABC transporter substrate-binding protein PstS family protein [K02040]
  pstC (FCF25_03335): phosphate ABC transporter permease subunit PstC [K02037]
  pstA (FCF25_03330): phosphate ABC transporter permease PstA [K02038]
  FCF25_03325: phosphate ABC transporter ATP-binding protein [K02036; EC 7.3.2.1]
  FCF25_08170: twin-arginine translocation signal domain-containing protein [K02044]
  phnE (FCF25_08180): phosphonate ABC transporter, permease protein PhnE [K02042]
  phnC (FCF25_08175): phosphonate ABC transporter ATP-binding protein [K02041; EC 7.3.2.2]
  FCF25_06245: amino acid ABC transporter substrate-binding protein [K01999]
  FCF25_04860: branched-chain amino acid ABC transporter permease [K01997]
  FCF25_06240: branched-chain amino acid ABC transporter permease [K01997]
  FCF25_04865: branched-chain amino acid ABC transporter permease [K01998]
  FCF25_06235: branched-chain amino acid ABC transporter permease [K01998]
  FCF25_04870: ABC transporter ATP-binding protein [K01995]
  FCF25_06230: ATP-binding cassette domain-containing protein [K01995]
  FCF25_04875: ABC transporter ATP-binding protein [K01996]
  FCF25_06225: ABC transporter ATP-binding protein [K01996]
  FCF25_03220: zinc ABC transporter substrate-binding protein [K09815]
  FCF25_03210: metal ABC transporter permease [K09816]
  FCF25_03215: metal ABC transporter ATP-binding protein [K09817; EC 7.2.2.20]
  FCF25_07715: biotin transporter BioY [K03523]
  FCF25_07725: energy-coupling factor transporter transmembrane protein EcfT [K16783]
  FCF25_07720: ABC transporter ATP-binding protein [K16784; EC 7.6.2.-]

Compounds on the reference map, across all species
Orthophosphate; L-Glutamate; D-Glucose; Heme; Manganese; Glycine; Zinc cation; L-Alanine; L-Lysine; L-Aspartate; Glutathione; Sulfate; L-Arginine; L-Glutamine; L-Serine; Copper; L-Ornithine; L-Phenylalanine; Urea; Nitrite; Sucrose; sn-Glycerol 3-phosphate; D-Fructose; Oligopeptide; Dipeptide; Choline; Glycerol; Biotin; D-Ribose; L-Leucine; Putrescine; L-Histidine; myo-Inositol; N-Acetyl-D-glucosamine; L-Proline; L-Amino acid; D-Mannose; Cobalt ion; D-Xylose; L-Valine; Cellobiose; L-Threonine; Maltose; Adenosine; Lactose; Nitrate; Taurine; Riboflavin; L-Arabinose; HCO3-; Nickel; Inosine; Uridine; Spermidine; Thiosulfate; Deoxyguanosine; D-Galacturonate; Lipopolysaccharide; Thiamine; Xylitol; Guanosine; Mannitol; L-Isoleucine; 5-Aminolevulinate; Pectate; Cytidine; Carnitine; L-Cystine; Raffinose; Erythritol; Deoxyuridine; Deoxyadenosine; Betaine; D-Sorbitol; D-Methionine; Phospholipid; Deoxycytidine; Choline sulfate; Cyclomaltodextrin; alpha,alpha-Trehalose; Orthophosphoric monoester; Hydroxyproline; Inositol 1-phosphate; 4-Trimethylammoniobutanoate; 4-Amino-5-hydroxymethyl-2-methylpyrimidine; Sodium cation; Cyanate; D-Allose; Phthalate; Xylobiose; Bacitracin; Chitobiose; Nopaline; D-Rhamnose; Xanthosine; Lipoprotein; Maltotriose; Maltodextrin; Oleandomycin; Isomaltotriose; Digalacturonate; 2-Aminoethylphosphonate; Galactose oligosaccharide; Methyl beta-D-galactoside; (E)-4-(Trimethylammonio)but-2-enoate; Octopine; Ciprofloxacin; Melibiose; Deoxyinosine; Vitamin B12; Fe(III)hydroxamate; Fe(III)dicitrate; Fe-enterobactin; Molybdate; Norfloxacin; Capsular polysaccharide; Lipo-oligosaccharide; Teichoic acid; Hemine; Sparfloxacin; Moxifloxacin; Polymyxin B; Colistin sulfate; Fe2+; Fe3+; Alkanesulfonate; Coelichelin; AI-2; Mannopine; Nickel(2+); N-Formyl-4-amino-5-aminomethyl-2-methylpyrimidine; alpha-1,5-L-Arabinobiose; alpha-1,5-L-Arabinotriose; alpha-1,5-L-Arabinotetraose; Aldotetraouronic acid; Tungstate; D-Galactofuranose; S-Methyl-L-cysteine; Maltotetraose
